# Chromatin organisation > post-translational histone modification > histone phosphorylation

Organism: Schrenkiella parvula
Source: MapMan bin assignment (PLAZA 5.0)

Chromatin organisation > post-translational histone modification > histone phosphorylation > protein kinase (AURORA) (3):
Sp4g05720, Sp4g27520, Sp7g30600

Chromatin organisation > post-translational histone modification > histone phosphorylation > protein kinase (MLK) (4):
Sp6g26130, Sp3g11870, Sp4g05430, Sp3g02910

Chromatin organisation > post-translational histone modification > histone phosphorylation > protein kinase (Haspin) (1):
Sp1g08060

Identifier: 12.3.5
Parent bin: Chromatin organisation > post-translational histone modification
Child terms with annotated genes: Chromatin organisation > post-translational histone modification > histone phosphorylation > protein kinase (AURORA) (3); Chromatin organisation > post-translational histone modification > histone phosphorylation > protein kinase (MLK) (4); Chromatin organisation > post-translational histone modification > histone phosphorylation > protein kinase (Haspin) (1)
